One subsystem of AGORA2 Paenisporosarcina sp TG 14, a genome-scale metabolic model of Paenisporosarcina sp TG 14, version 2.01: 5 reactions and 3 genes.
Reactions are grouped by the subsystem they have in other AGORA2 strains.

- Water + 1D-myo-inositol 1-phosphate(2-) => myo-inositol + hydrogenphosphate in the cytoplasm. Myo-Inositol 1-Phosphatase (EC 3.1.3.25), encoded by C406_RS0105125.
- myo-inositol + Nicotinamide adenine dinucleotide => 2-Inosose + proton + Nicotinamide adenine dinucleotide - reduced in the cytoplasm. inositol 2 dehydrogenase (EC 1.1.1.18), encoded by C406_RS0116115.
- 2-Inosose => D-2,3-Diketo 4-deoxy-epi-inositol + Water in the cytoplasm. 2-Inosose dehydratase (EC 4.2.1.44), encoded by C406_RS0107255.
- Water + 1D-myo-inositol 3-phosphate(2-) => myo-inositol + hydrogenphosphate in the cytoplasm. Myo-Inositol 3-Phosphatase (EC 3.1.3.25), encoded by C406_RS0105125.
- Water + 1D-myo-inositol 4-phosphate(2-) => myo-inositol + hydrogenphosphate in the cytoplasm. Myo-Inositol 4-Phosphatase (EC 3.1.3.25), encoded by C406_RS0105125.

Genes: C406_RS0107255, C406_RS0116115, C406_RS0105125

Subsystem: Inositol phosphate metabolism